Glyoxylate and dicarboxylate metabolism - Thiothrix winogradskyi
KEGG pathway twn00630
Organism: Thiothrix winogradskyi (Prokaryotes > Bacteria > other Gammaproteobacteria > Thiothrix)
Derived from the reference map by orthology, which does not show that the pathway is active here.
Class: Metabolism > Carbohydrate metabolism

Photorespiration (module M00532, partly present)
Step 1: D-Ribulose 1,5-bisphosphate => 2-Phosphoglycolate + 3-Phospho-D-glycerate. D-Ribulose 1,5-bisphosphate + Oxygen <=> 3-Phospho-D-glycerate + 2-Phosphoglycolate (R03140, EC 4.1.1.39). Catalysed by ribulose-bisphosphate carboxylase large chain: L2Y54_00875, L2Y54_01010; ribulose-bisphosphate carboxylase small chain: L2Y54_01015.
Step 2: 2-Phosphoglycolate => Glycolate. 2-Phosphoglycolate + H2O <=> Glycolate + Orthophosphate (R01334, EC 3.1.3.18). Catalysed by phosphoglycolate phosphatase: L2Y54_15275, L2Y54_17275.
Step 3: Glycolate + Oxygen <=> Glyoxylate + Hydrogen peroxide (R00475, EC 1.1.3.15). Catalysed by glycolate dehydrogenase FAD-linked subunit: L2Y54_12865; glycolate dehydrogenase FAD-binding subunit: glcE (L2Y54_12860); glycolate dehydrogenase iron-sulfur subunit: glcF (L2Y54_12855).
Step 4: Hydrogen peroxide => Oxygen. Reaction R00009. No gene is listed for this step.
Step 5: From the product of step 3: Glyoxylate + L-Glutamate => 2-Oxoglutarate + Glycine. Glycine + 2-Oxoglutarate <=> Glyoxylate + L-Glutamate (R00372, EC 2.6.1.44). Catalysed by alanine-glyoxylate transaminase / serine-glyoxylate transaminase / serine-pyruvate transaminase: L2Y54_02390, L2Y54_12685.
- Alternative to step 5: Glyoxylate => Glycine. L-Alanine + Glyoxylate <=> Pyruvate + Glycine (R00369, EC 2.6.1.44). Catalysed by alanine-glyoxylate transaminase / serine-glyoxylate transaminase / serine-pyruvate transaminase: L2Y54_02390, L2Y54_12685.
Step 6: Glycine => L-Serine. 5,10-Methylenetetrahydrofolate + Glycine + H2O <=> Tetrahydrofolate + L-Serine (R00945, EC 2.1.2.1). Catalysed by glycine hydroxymethyltransferase: L2Y54_15800.
Step 7: L-Serine + Glyoxylate <=> Hydroxypyruvate + Glycine (R00588, EC 2.6.1.45). Catalysed by alanine-glyoxylate transaminase / serine-glyoxylate transaminase / serine-pyruvate transaminase: L2Y54_02390, L2Y54_12685.
Step 8: Hydroxypyruvate => D-Glycerate. Reaction R01388 or R01392. No gene is listed for this step.
Step 9: D-Glycerate => 3-Phospho-D-glycerate. Reaction R01514. No gene is listed for this step.
Step 10: From the product of step 7: Glycine => Ammonia. Glycine + Tetrahydrofolate + NAD+ <=> 5,10-Methylenetetrahydrofolate + Ammonia + CO2 + NADH + H+ (R01221, EC 1.4.1.27). Catalysed by glycine cleavage system P protein (glycine dehydrogenase): gcvP (L2Y54_14175); dihydrolipoyl dehydrogenase: lpdA (L2Y54_04235), lpdA (L2Y54_17000), lpdA (L2Y54_17160); glycine cleavage system T protein (aminomethyltransferase): gcvT (L2Y54_14185); glycine cleavage system H protein: gcvH (L2Y54_14180).

Glyoxylate cycle (module M00012, partly present)
Step 1: Acetyl-CoA + Oxaloacetate <=> Citrate. Citrate + CoA <=> Acetyl-CoA + H2O + Oxaloacetate (R00351, EC 2.3.3.1, 2.3.3.5). Catalysed by citrate synthase: L2Y54_16985; 2-methylcitrate synthase: prpC (L2Y54_14055).
Step 2: Citrate <=> cis-Aconitate. Citrate <=> cis-Aconitate + H2O (R01325, EC 4.2.1.3). Catalysed by aconitate hydratase 2 / 2-methylisocitrate dehydratase: acnB (L2Y54_16980).
Step 3: cis-Aconitate <=> Isocitrate. Isocitrate <=> cis-Aconitate + H2O (R01900, EC 4.2.1.3). Catalysed by aconitate hydratase 2 / 2-methylisocitrate dehydratase: acnB.
Step 4: Isocitrate => Glyoxylate. Isocitrate <=> Succinate + Glyoxylate (R00479, EC 4.1.3.1). Catalysed by isocitrate/methylisocitrate lyase: aceA (L2Y54_19450).
Step 5: Acetyl-CoA + Glyoxylate <=> (S)-Malate. (S)-Malate + CoA <=> Acetyl-CoA + H2O + Glyoxylate (R00472, EC 2.3.3.9). Catalysed by malate synthase: L2Y54_06200.
Step 6: (S)-Malate <=> Oxaloacetate. Reaction R00342. No gene is listed for this step.

Further reactions
- Acetyl-CoA => Acetoacetyl-CoA. 2 Acetyl-CoA <=> CoA + Acetoacetyl-CoA (R00238, EC 2.3.1.9). Catalysed by acetyl-CoA C-acetyltransferase: L2Y54_07950, L2Y54_16880.
- Acetoacetyl-CoA => (R)-3-Hydroxybutanoyl-CoA. (R)-3-Hydroxybutanoyl-CoA + NADP+ <=> Acetoacetyl-CoA + NADPH + H+ (R01977, EC 1.1.1.36). Catalysed by acetoacetyl-CoA reductase: phbB (L2Y54_07945).
- Glycolate => Glyoxylate. Glycolate + Acceptor <=> Glyoxylate + Reduced acceptor (R00476, EC 1.1.99.14). Catalysed by glycolate dehydrogenase FAD-linked subunit: L2Y54_12865; glycolate dehydrogenase FAD-binding subunit: glcE; glycolate dehydrogenase iron-sulfur subunit: glcF.
- L-Glutamate => L-Glutamine. ATP + L-Glutamate + Ammonia <=> ADP + Orthophosphate + L-Glutamine (R00253, EC 6.3.1.2). Catalysed by glutamine synthetase: glnA (L2Y54_08720), L2Y54_08725, L2Y54_18315.
- D-Glycerate <=> 2-Hydroxy-3-oxopropanoate. D-Glycerate + NAD+ <=> 2-Hydroxy-3-oxopropanoate + NADH + H+ (R01745, EC 1.1.1.60). Catalysed by 2-hydroxy-3-oxopropionate reductase: L2Y54_14665.
- D-Glycerate <=> 2-Hydroxy-3-oxopropanoate. D-Glycerate + NADP+ <=> 2-Hydroxy-3-oxopropanoate + NADPH + H+ (R01747, EC 1.1.1.60). Catalysed by 2-hydroxy-3-oxopropionate reductase: L2Y54_14665.
- D-Glycerate => 2-Phospho-D-glycerate. D-Glycerate + ATP <=> 2-Phospho-D-glycerate + ADP (R08572, EC 2.7.1.165). Catalysed by glycerate 2-kinase: L2Y54_17355.
- Acetate => Acetyl-CoA. ATP + Acetate + CoA <=> AMP + Diphosphate + Acetyl-CoA (R00235, EC 6.2.1.1). Catalysed by acetyl-CoA synthetase: acs (L2Y54_01400).
- N-Formylderivatives => Formate. 10-Formyltetrahydrofolate + H2O <=> Formate + Tetrahydrofolate (R00944, EC 3.5.1.10). Catalysed by formyltetrahydrofolate deformylase: purU (L2Y54_02090).

Modules complete in this genome
- Glycine cleavage system (M00621)
